Organism: Oryza sativa ssp. japonica
Source: MapMan bin assignment (PLAZA 5.0)

Genes assigned to this bin (1):
- LOC4335625 (violaxanthin de-epoxidase, chloroplastic)

MapMan bin: Secondary metabolism > terpenoids > carotenoid biosynthesis > xanthophylls > violaxanthin de-epoxidase (VDE)
Identifier: 9.1.6.2.2
Parent bin: Secondary metabolism > terpenoids > carotenoid biosynthesis > xanthophylls
